Glycerol degradation via glycerol kinase pathway in Gordonia otitidis NBRC 100426

Class: Polyol metabolism. Proteins placed by automatic annotation (unreviewed entries).

Sub-pathway: sn-glycerol 3-phosphate from glycerol
Step 1 of 1: glycerol kinase (EC 2.7.1.30). Genes: glpK (GOOTI_196_00080, H5TRK3)
  glycerol + ATP = sn-glycerol 3-phosphate + ADP + H(+) [RHEA:21644]
